Glyoxylate and dicarboxylate metabolism - Pyrococcus abyssi
KEGG pathway pab00630
Organism: Pyrococcus abyssi (Prokaryotes > Archaea > Methanobacteriota > Pyrococcus)
The steps and any description are KEGG's general ones. This genome's genes are matched to them by orthology.
Class: Metabolism > Carbohydrate metabolism

Propanoyl-CoA metabolism, propanoyl-CoA => succinyl-CoA (module M00741, partly present):
Step 1: Propanoyl-CoA => (S)-Methylmalonyl-CoA. Reaction R01859. No gene is listed for this step.
Step 2: (S)-Methylmalonyl-CoA => (R)-Methylmalonyl-CoA. (R)-Methylmalonyl-CoA <=> (S)-Methylmalonyl-CoA (R02765, EC 5.1.99.1). Catalysed by methylmalonyl-CoA/ethylmalonyl-CoA epimerase: PAB2438.
Step 3: (R)-Methylmalonyl-CoA <=> Succinyl-CoA (R00833, EC 5.4.99.2). Catalysed by methylmalonyl-CoA mutase, N-terminal domain: PAB1800; methylmalonyl-CoA mutase, C-terminal domain: PAB2187.

Further reactions:
* Acetyl-CoA => Acetoacetyl-CoA. 2 Acetyl-CoA <=> CoA + Acetoacetyl-CoA (R00238, EC 2.3.1.9). Catalysed by acetyl-CoA C-acetyltransferase: acaB (PAB0907).
* (2S)-Ethylmalonyl-CoA <=> (2R)-Ethylmalonyl-CoA (R09979, EC 5.1.99.1). Catalysed by methylmalonyl-CoA/ethylmalonyl-CoA epimerase: PAB2438.
* D-Ribulose 1,5-bisphosphate => 2-Phosphoglycolate + 3-Phospho-D-glycerate. D-Ribulose 1,5-bisphosphate + Oxygen <=> 3-Phospho-D-glycerate + 2-Phosphoglycolate (R03140, EC 4.1.1.39). Catalysed by ribulose-bisphosphate carboxylase large chain: PAB1580.
* 2-Phosphoglycolate => Glycolate. 2-Phosphoglycolate + H2O <=> Glycolate + Orthophosphate (R01334, EC 3.1.3.18). Catalysed by phosphoglycolate phosphatase: PAB2394.
* Glycine => L-Serine. 5,10-Methylenetetrahydrofolate + Glycine + H2O <=> Tetrahydrofolate + L-Serine (R00945, EC 2.1.2.1). Catalysed by glycine hydroxymethyltransferase: PAB2018.
* Hydroxypyruvate => D-Glycerate. D-Glycerate + NAD+ <=> Hydroxypyruvate + NADH + H+ (R01388, EC 1.1.1.26). Catalysed by glyoxylate reductase: gdh-like (PAB2374), PAB1008.
* Glycine => Ammonia. Glycine + Tetrahydrofolate + NAD+ <=> 5,10-Methylenetetrahydrofolate + Ammonia + CO2 + NADH + H+ (R01221, EC 1.4.1.27). Catalysed by glycine cleavage system P protein (glycine dehydrogenase) subunit 1: PAB1171; glycine cleavage system P protein (glycine dehydrogenase) subunit 2: PAB1172; glycine cleavage system T protein (aminomethyltransferase): PAB1638; glycine cleavage system H protein: gcsH4 (PAB0559).
* Formate <=> CO2. Formate + NAD+ <=> H+ + CO2 + NADH (R00519, EC 1.17.1.9). Catalysed by formate dehydrogenase major subunit: fdhA-like (PAB2442); formate dehydrogenase iron-sulfur subunit: PAB1390.
* Glycolate <=> Glyoxylate. Glycolate + NAD+ <=> Glyoxylate + NADH + H+ (R00717, EC 1.1.1.26). Catalysed by glyoxylate reductase: gdh-like, PAB1008.
* L-Glutamate => L-Glutamine. ATP + L-Glutamate + Ammonia <=> ADP + Orthophosphate + L-Glutamine (R00253, EC 6.3.1.2). Catalysed by glutamine synthetase: PAB1292.
* D-Glycerate => 2-Phospho-D-glycerate. D-Glycerate + ATP <=> 2-Phospho-D-glycerate + ADP (R08572, EC 2.7.1.165). Catalysed by glycerate 2-kinase: PAB1021.

Modules complete in this genome:
* Pentose bisphosphate pathway (nucleoside degradation), archaea, nucleoside/NMP => 3-PGA/glycerone phosphate (M00968)
